Pathway: Arginine and proline metabolism - Tenacibaculum todarodis
KEGG pathway ten00330
Organism: Tenacibaculum todarodis (Prokaryotes > Bacteria > Bacteroidota > Tenacibaculum)
Derived from the reference map by orthology, which does not show that the pathway is active here.
Only part of this genome's gene assignments is listed here.
Class: Metabolism > Amino acid metabolism

[Proline metabolism (module M00972, complete in this genome)]
1) L-Ornithine <=> L-Glutamate 5-semialdehyde. L-Ornithine + 2-Oxoglutarate <=> L-Glutamate 5-semialdehyde + L-Glutamate (R00667, EC 2.6.1.13). Catalysed by ornithine--oxo-acid transaminase: LPB136_04935.
2) L-Glutamate 5-semialdehyde <=> (S)-1-Pyrroline-5-carboxylate. L-Glutamate 5-semialdehyde <=> (S)-1-Pyrroline-5-carboxylate + H2O (R03314). Non-enzymatic.
3) (S)-1-Pyrroline-5-carboxylate <=> L-Proline. L-Proline + NAD+ <=> (S)-1-Pyrroline-5-carboxylate + NADH + H+ (R01248, EC 1.5.1.2). Catalysed by pyrroline-5-carboxylate reductase: LPB136_11475. Alternatively: L-Proline + NADP+ <=> (S)-1-Pyrroline-5-carboxylate + NADPH + H+ (R01251, EC 1.5.1.2). Catalysed by pyrroline-5-carboxylate reductase: LPB136_11475.
4) L-Proline => (S)-1-Pyrroline-5-carboxylate. L-Proline + Quinone <=> (S)-1-Pyrroline-5-carboxylate + Hydroquinone (R01253, EC 1.5.5.2). Catalysed by proline dehydrogenase: LPB136_03875.

[Further reactions]
- L-Arginine => Agmatine. L-Arginine <=> Agmatine + CO2 (R00566, EC 4.1.1.19). Catalysed by arginine decarboxylase: LPB136_04045.
- N4-Acetylaminobutanal => 4-Acetamidobutanoate. N4-Acetylaminobutanal + NAD+ + H2O <=> 4-Acetamidobutanoate + NADH + H+ (R05050, EC 1.2.1.3). Catalysed by aldehyde dehydrogenase (NAD+): LPB136_07800.
- L-Glutamate 5-semialdehyde => L-Glutamate. L-Glutamate 5-semialdehyde + NADP+ + H2O <=> L-Glutamate + NADPH + H+ (R13148, EC 1.2.1.88). Catalysed by 1-pyrroline-5-carboxylate dehydrogenase: LPB136_09690.
- 4-Guanidinobutanamide => 4-Guanidinobutanoate. 4-Guanidinobutanamide + H2O <=> 4-Guanidinobutanoate + Ammonia (R03180, EC 3.5.1.4). Catalysed by amidase: LPB136_02335.
- 4-Aminobutyraldehyde => 4-Aminobutanoate. 4-Aminobutyraldehyde + NADP+ + H2O <=> 4-Aminobutanoate + NADPH + H+ (R01986, EC 1.2.1.3). Catalysed by aldehyde dehydrogenase (NAD+): LPB136_07800.
- 4-Aminobutyraldehyde => 4-Aminobutanoate. 4-Aminobutyraldehyde + NAD+ + H2O <=> 4-Aminobutanoate + NADH + H+ (R02549, EC 1.2.1.3). Catalysed by aldehyde dehydrogenase (NAD+): LPB136_07800.
- Putrescine => N-Acetylputrescine. Acetyl-CoA + Putrescine <=> CoA + N-Acetylputrescine (R01154, EC 2.3.1.57). Catalysed by diamine N-acetyltransferase: LPB136_01475.
- N1-(3-Aminopropyl)agmatine => Urea + Spermidine. N1-(3-Aminopropyl)agmatine + H2O <=> Spermidine + Urea (R10347, EC 3.5.3.24). Catalysed by N1-aminopropylagmatine ureohydrolase: LPB136_04040.
- L-Glutamate 5-semialdehyde => L-Glutamate. L-Glutamate 5-semialdehyde + NAD+ + H2O <=> L-Glutamate + NADH + H+ (R00245, EC 1.2.1.88). Catalysed by 1-pyrroline-5-carboxylate dehydrogenase: LPB136_09690.
- (S)-1-Pyrroline-5-carboxylate => L-Glutamate. (S)-1-Pyrroline-5-carboxylate + NAD+ + 2 H2O <=> L-Glutamate + NADH + H+ (R00707, EC 1.2.1.88). Catalysed by 1-pyrroline-5-carboxylate dehydrogenase: LPB136_09690.
- L-1-Pyrroline-3-hydroxy-5-carboxylate => Hydroxyproline. Hydroxyproline + NAD+ <=> L-1-Pyrroline-3-hydroxy-5-carboxylate + NADH + H+ (R03291, EC 1.5.1.2). Catalysed by pyrroline-5-carboxylate reductase: LPB136_11475.
- L-1-Pyrroline-3-hydroxy-5-carboxylate => Hydroxyproline. Hydroxyproline + NADP+ <=> L-1-Pyrroline-3-hydroxy-5-carboxylate + NADPH + H+ (R03293, EC 1.5.1.2). Catalysed by pyrroline-5-carboxylate reductase: LPB136_11475.
- L-4-Hydroxyglutamate semialdehyde => L-erythro-4-Hydroxyglutamate. L-erythro-4-Hydroxyglutamate + NADH + H+ <=> L-4-Hydroxyglutamate semialdehyde + NAD+ + H2O (R05051, EC 1.2.1.88). Catalysed by 1-pyrroline-5-carboxylate dehydrogenase: LPB136_09690.
- L-erythro-4-Hydroxyglutamate => (4R)-4-Hydroxy-2-oxoglutarate. L-erythro-4-Hydroxyglutamate + 2-Oxoglutarate <=> (4R)-4-Hydroxy-2-oxoglutarate + L-Glutamate (R05052, EC 2.6.1.1). Catalysed by aspartate aminotransferase: LPB136_05165, LPB136_09715.
- L-1-Pyrroline-3-hydroxy-5-carboxylate => L-erythro-4-Hydroxyglutamate. L-1-Pyrroline-3-hydroxy-5-carboxylate + NAD+ + 2 H2O <=> L-erythro-4-Hydroxyglutamate + NADH + H+ (R04444, EC 1.2.1.88). Catalysed by 1-pyrroline-5-carboxylate dehydrogenase: LPB136_09690.
- L-1-Pyrroline-3-hydroxy-5-carboxylate => L-erythro-4-Hydroxyglutamate. L-1-Pyrroline-3-hydroxy-5-carboxylate + NADP+ + 2 H2O <=> L-erythro-4-Hydroxyglutamate + NADPH + H+ (R04445, EC 1.2.1.88). Catalysed by 1-pyrroline-5-carboxylate dehydrogenase: LPB136_09690.
- L-Proline <=> D-Proline (R01255, EC 5.1.1.4). Catalysed by proline racemase: LPB136_08430.

[Modules complete in this genome]
- Proline degradation, proline => glutamate (M00970)
- Proline metabolism (M00972)
